Organism: Amborella trichopoda
Source: MapMan bin assignment (PLAZA 5.0)

SWI/SNF complexes (23):
ATR0064G022 ATR0083G002 ATR0317G002 ATR0561G038 ATR0582G008 ATR0582G358 ATR0605G189 ATR0626G379 ATR0661G064 ATR0665G105 ATR0665G158 ATR0680G059 ATR0733G231 ATR0736G039 ATR0794G041 ATR0794G116 ATR0796G033 ATR0807G235 ATR0994G009 ATR1101G061 ATR1125G089 ATR1127G001 ATR1128G111

ISWI complexes (12):
ATR1120G126 ATR0561G144 ATR0589G037 ATR0706G043 ATR0820G030 ATR0730G134 ATR0721G002 ATR1098G157 ATR0099G095 ATR0737G007 ATR0099G075 ATR0001G021

INO80 complex (5):
ATR0796G276, ATR0751G083, ATR1152G010, ATR0721G053, ATR0730G227

SWR1 complex (10):
ATR0064G093, ATR0081G022, ATR0115G019, ATR0304G021, ATR0564G334, ATR0691G050, ATR0737G114, ATR0820G278, ATR0824G271, ATR1152G044

ETL1 complex (1):
ATR0807G161

CHD activities (3):
ATR0697G167, ATR0721G152, ATR1153G016

Other activities (18):
ATR0064G032, ATR0100G059, ATR0188G008, ATR0307G015, ATR0307G017, ATR0618G138, ATR0665G650, ATR0680G316, ATR0693G151, ATR0736G017, ATR0745G085, ATR0763G024, ATR0787G043, ATR0794G012, ATR0794G059, ATR0796G053, ATR0820G006, ATR1127G041

MapMan bin: Chromatin organisation > nucleosome remodeling
Identifier: 12.4
Parent bin: Chromatin organisation
Child terms with annotated genes: Chromatin organisation > nucleosome remodeling > SWI/SNF chromatin remodeling complexes (23); Chromatin organisation > nucleosome remodeling > ISWI chromatin remodeling complexes (12); Chromatin organisation > nucleosome remodeling > INO80 chromatin remodeling complex (5); Chromatin organisation > nucleosome remodeling > SWR1 chromatin remodeling complex (10); Chromatin organisation > nucleosome remodeling > ETL1 chromatin remodeling complex (1); Chromatin organisation > nucleosome remodeling > CHD chromatin remodeling activities (3); Chromatin organisation > nucleosome remodeling > other chromatin remodeling activities (18)
